FMN biosynthesis in Pisolithus tinctorius Marx 270

Class: Cofactor biosynthesis. Proteins placed by automatic annotation (unreviewed entries).

Other members. Genes: M404DRAFT_19736 (A0A0C3PGH9)
